# RNA biosynthesis > transcriptional regulation > AP2/ERF  transcription factor superfamily > transcription factor (DREB)

Organism: Arabidopsis thaliana
Source: MapMan bin assignment (MapMan store resource 532)

Genes assigned to this bin (52):
- ABI4 (Integrase-type DNA-binding superfamily protein)
- AT1G01250 (Integrase-type DNA-binding superfamily protein)
- AT1G12630 (Integrase-type DNA-binding superfamily protein)
- AT1G19210 (Integrase-type DNA-binding superfamily protein)
- AT1G22190 (Integrase-type DNA-binding superfamily protein)
- AT1G22810 (Integrase-type DNA-binding superfamily protein)
- AT1G33760 (Integrase-type DNA-binding superfamily protein)
- AT1G36060 (Integrase-type DNA-binding superfamily protein)
- AT1G64380 (Integrase-type DNA-binding superfamily protein)
- AT1G71450 (Integrase-type DNA-binding superfamily protein)
- AT1G71520 (Integrase-type DNA-binding superfamily protein)
- AT1G75490 (Integrase-type DNA-binding superfamily protein)
- AT1G77200 (Integrase-type DNA-binding superfamily protein)
- AT2G22200 (Integrase-type DNA-binding superfamily protein)
- AT2G40350 (Integrase-type DNA-binding superfamily protein)
- AT2G44940 (Integrase-type DNA-binding superfamily protein)
- AT3G16280 (Integrase-type DNA-binding superfamily protein)
- AT3G57600 (Integrase-type DNA-binding superfamily protein)
- AT3G60490 (Integrase-type DNA-binding superfamily protein)
- AT4G13620 (Integrase-type DNA-binding superfamily protein)
- AT4G16750 (Integrase-type DNA-binding superfamily protein)
- AT4G28140 (Integrase-type DNA-binding superfamily protein)
- AT4G32800 (Integrase-type DNA-binding superfamily protein)
- AT4G39780 (Integrase-type DNA-binding superfamily protein)
- AT5G18450 (Integrase-type DNA-binding superfamily protein)
- AT5G21960 (Integrase-type DNA-binding superfamily protein)
- AT5G52020 (Integrase-type DNA-binding superfamily protein)
- AT5G65130 (Integrase-type DNA-binding superfamily protein)
- CBF1 (C-repeat/DRE binding factor 1)
- CBF2 (C-repeat/DRE binding factor 2)
- CBF4 (C-repeat-binding factor 4)
- CEJ1 (cooperatively regulated by ethylene and jasmonate 1)
- DDF1 (Integrase-type DNA-binding superfamily protein)
- ddf2 (Integrase-type DNA-binding superfamily protein)
- DEAR2 (DREB and EAR motif protein 2)
- DEAR3 (DREB and EAR motif protein 3)
- DREB19 (Integrase-type DNA-binding superfamily protein)
- DREB1A (dehydration response element B1A)
- DREB2A (DRE-binding protein 2A)
- DREB2B (DRE/CRT-binding protein 2B)
- DREB2C (Integrase-type DNA-binding superfamily protein)
- ERF38 (ERF family protein 38)
- ERF53 (Integrase-type DNA-binding superfamily protein)
- ESE2 (Integrase-type DNA-binding superfamily protein)
- HRD (Integrase-type DNA-binding superfamily protein)
- ORA47 (Integrase-type DNA-binding superfamily protein)
- RAP2.1 (uncharacterized protein)
- RAP2.10 (uncharacterized protein)
- RAP2.4 (uncharacterized protein)
- RAP2.9 (uncharacterized protein)
- TINY2 (Integrase-type DNA-binding superfamily protein)
- tny (Integrase-type DNA-binding superfamily protein)

Identifier: 15.5.7.2
Parent bin: RNA biosynthesis > transcriptional regulation > AP2/ERF  transcription factor superfamily
